A KEGG organism pathway
Organism: Amborella trichopoda (Eukaryotes > Plants > Basal angiosperms > Amborella family)
Projected from a reference pathway through KEGG orthologs, so not all of it need apply to this organism.

Reaction sequence 1
1) 1D-myo-Inositol 1,3,4-trisphosphate => 1D-myo-Inositol 1,3,4,6-tetrakisphosphate. ATP + 1D-myo-Inositol 1,3,4-trisphosphate <=> ADP + 1D-myo-Inositol 1,3,4,6-tetrakisphosphate (R03429, EC 2.7.1.159). Catalysed by inositol-1,3,4-trisphosphate 5/6-kinase / inositol-tetrakisphosphate 1-kinase: 18442479, 18443476, ITPK1 (18443787); inositol-1,3,4-trisphosphate 5/6-kinase: ITPK4 (18448605).
2) 1D-myo-Inositol 1,3,4,6-tetrakisphosphate => 1D-myo-Inositol 1,3,4,5,6-pentakisphosphate. ATP + 1D-myo-Inositol 1,3,4,6-tetrakisphosphate <=> ADP + 1D-myo-Inositol 1,3,4,5,6-pentakisphosphate (R03478, EC 2.7.1.140). Catalysed by inositol-polyphosphate multikinase: IPK2BETA (18434574).
3) 1D-myo-Inositol 1,3,4,5,6-pentakisphosphate => Phytic acid. Phytic acid + ADP <=> 1D-myo-Inositol 1,3,4,5,6-pentakisphosphate + ATP (R05202, EC 2.7.1.158). Catalysed by inositol-pentakisphosphate 2-kinase: 18422511.

Reaction sequence 2 (genes listed for only part of it)
1) 1-Phosphatidyl-D-myo-inositol => 1-Phosphatidyl-1D-myo-inositol 4-phosphate. ATP + 1-Phosphatidyl-D-myo-inositol <=> ADP + 1-Phosphatidyl-1D-myo-inositol 4-phosphate (R03361, EC 2.7.1.67). Catalysed by phosphatidylinositol 4-kinase A: 18448187; phosphatidylinositol 4-kinase B: 18433351.
2) 1-Phosphatidyl-1D-myo-inositol 4-phosphate => 1-Phosphatidyl-D-myo-inositol 4,5-bisphosphate. ATP + 1-Phosphatidyl-1D-myo-inositol 4-phosphate <=> ADP + 1-Phosphatidyl-D-myo-inositol 4,5-bisphosphate (R03469, EC 2.7.1.68). Catalysed by 1-phosphatidylinositol-4-phosphate 5-kinase: PIP5K9 (18425434), 18425595, 18429019, 18437515.
3) 1-Phosphatidyl-D-myo-inositol 4,5-bisphosphate => D-myo-Inositol 1,4,5-trisphosphate. 1-Phosphatidyl-D-myo-inositol 4,5-bisphosphate + H2O <=> D-myo-Inositol 1,4,5-trisphosphate + 1,2-Diacyl-sn-glycerol (R03435, EC 3.1.4.11). Catalysed by phosphatidylinositol phospholipase C, delta: 18433394, 18433395.
4) D-myo-Inositol 1,4,5-trisphosphate => 1D-myo-Inositol 1,3,4,5-tetrakisphosphate. Reaction R03433. No gene is listed for this step.

Further reactions
- 1D-myo-Inositol 1,3,4,5-tetrakisphosphate => 1D-myo-Inositol 1,3,4-trisphosphate. 1D-myo-Inositol 1,3,4,5-tetrakisphosphate + H2O <=> 1D-myo-Inositol 1,3,4-trisphosphate + Orthophosphate (R03430, EC 3.1.3.56). Catalysed by type I inositol polyphosphate 5-phosphatase IP5P1/2: IP5PII (18437396).
- 1D-myo-Inositol 1,3,4-trisphosphate => D-myo-Inositol 3,4-bisphosphate. 1D-myo-Inositol 1,3,4-trisphosphate + H2O <=> D-myo-Inositol 3,4-bisphosphate + Orthophosphate (R03427, EC 3.1.3.57). Catalysed by 3'(2'), 5'-bisphosphate nucleotidase / inositol polyphosphate 1-phosphatase: 18436938.
- 1D-myo-Inositol 3-phosphate => myo-Inositol. 1D-myo-Inositol 3-phosphate + H2O <=> myo-Inositol + Orthophosphate (R01187, EC 3.1.3.25). Catalysed by myo-inositol-1(or 4)-monophosphatase: IMPL1 (18443075); inositol-phosphate phosphatase / L-galactose 1-phosphate phosphatase: VTC4 (18446646); inositol-phosphate phosphatase / L-galactose 1-phosphate phosphatase / histidinol-phosphatase: IMPL2 (18426768).
- 1-Phosphatidyl-D-myo-inositol => Inositol 1-phosphate. 1-Phosphatidyl-D-myo-inositol + H2O <=> Inositol 1-phosphate + 1,2-Diacyl-sn-glycerol (R03332, EC 3.1.4.11, 3.1.4.3). Catalysed by phospholipase C: 18429201, NPC1 (18437928), NPC6 (18438007), NPC2 (18444595); phosphatidylinositol phospholipase C, delta: 18433394, 18433395.
- Inositol 1-phosphate => myo-Inositol. Inositol 1-phosphate + H2O <=> myo-Inositol + Orthophosphate (R01185, EC 3.1.3.25). Catalysed by myo-inositol-1(or 4)-monophosphatase: IMPL1; inositol-phosphate phosphatase / L-galactose 1-phosphate phosphatase: VTC4; inositol-phosphate phosphatase / L-galactose 1-phosphate phosphatase / histidinol-phosphatase: IMPL2.
- 3-Oxopropanoate => Acetyl-CoA. 3-Oxopropanoate + CoA + NAD+ <=> Acetyl-CoA + CO2 + NADH + H+ (R00705, EC 1.2.1.18, 1.2.1.27). Catalysed by malonate-semialdehyde dehydrogenase (acetylating) / methylmalonate-semialdehyde dehydrogenase: ALDH6B2 (18442605).
- 3-Oxopropanoate => Acetyl-CoA. 3-Oxopropanoate + CoA + NADP+ <=> Acetyl-CoA + CO2 + NADPH + H+ (R00706, EC 1.2.1.18). Catalysed by malonate-semialdehyde dehydrogenase (acetylating) / methylmalonate-semialdehyde dehydrogenase: ALDH6B2.
- Glycerone phosphate => D-Glyceraldehyde 3-phosphate. D-Glyceraldehyde 3-phosphate <=> Glycerone phosphate (R01015, EC 5.3.1.1). Catalysed by triosephosphate isomerase (TIM): 105420521, TPI (18436113), TIM (18441770).
- myo-Inositol => D-Glucuronate. myo-Inositol + Oxygen <=> D-Glucuronate + H2O (R01184, EC 1.13.99.1). Catalysed by inositol oxygenase: 18443534, 18443536.
- myo-Inositol => 1-Phosphatidyl-D-myo-inositol. CDP-diacylglycerol + myo-Inositol <=> CMP + 1-Phosphatidyl-D-myo-inositol (R01802, EC 2.7.8.11). Catalysed by CDP-diacylglycerol--inositol 3-phosphatidyltransferase: 105420023, 18427026.
- 1-Phosphatidyl-D-myo-inositol => 1-Phosphatidyl-1D-myo-inositol 3-phosphate. ATP + 1-Phosphatidyl-D-myo-inositol <=> ADP + 1-Phosphatidyl-1D-myo-inositol 3-phosphate (R03362, EC 2.7.1.137). Catalysed by phosphatidylinositol 3-kinase: VPS34 (18438846).
- 1-Phosphatidyl-1D-myo-inositol 3-phosphate => 1-Phosphatidyl-D-myo-inositol. 1-Phosphatidyl-1D-myo-inositol 3-phosphate + H2O <=> 1-Phosphatidyl-D-myo-inositol + Orthophosphate (R03363, EC 3.1.3.67). Catalysed by phosphatidylinositol-3,4,5-trisphosphate 3-phosphatase and dual-specificity protein phosphatase PTEN: PTEN1 (18438479), 18445023.
- Phosphatidylinositol-3,4,5-trisphosphate => 1-Phosphatidyl-D-myo-inositol 4,5-bisphosphate. Phosphatidylinositol-3,4,5-trisphosphate + H2O <=> 1-Phosphatidyl-D-myo-inositol 4,5-bisphosphate + Orthophosphate (R04513, EC 3.1.3.67). Catalysed by phosphatidylinositol-3,4,5-trisphosphate 3-phosphatase and dual-specificity protein phosphatase PTEN: PTEN1, 18445023.
- 1-Phosphatidyl-1D-myo-inositol 3-phosphate => 1-Phosphatidyl-1D-myo-inositol 3,5-bisphosphate. ATP + 1-Phosphatidyl-1D-myo-inositol 3-phosphate <=> ADP + 1-Phosphatidyl-1D-myo-inositol 3,5-bisphosphate (R05802, EC 2.7.1.150). Catalysed by 1-phosphatidylinositol-3-phosphate 5-kinase: FAB1B (18423974), 18430258, FAB1C (18431076), 18449112.
- 1-Phosphatidyl-1D-myo-inositol 3,5-bisphosphate => 1-Phosphatidyl-1D-myo-inositol 5-phosphate. 1-Phosphatidyl-1D-myo-inositol 3,5-bisphosphate + H2O <=> 1-Phosphatidyl-1D-myo-inositol 5-phosphate + Orthophosphate (R10928, EC 3.1.3.95). Catalysed by myotubularin-related protein 1/2: MTM2 (18441473).
- 1-Phosphatidyl-1D-myo-inositol 3,5-bisphosphate => 1-Phosphatidyl-1D-myo-inositol 3-phosphate. 1-Phosphatidyl-1D-myo-inositol 3,5-bisphosphate + H2O <=> 1-Phosphatidyl-1D-myo-inositol 3-phosphate + Orthophosphate (R12124, EC 3.1.3.-). Catalysed by phosphatidylinositol 3,5-bisphosphate 5-phosphatase: 18428728, ATSAC1 (18431366).
- 1-Phosphatidyl-1D-myo-inositol 4-phosphate => 1-Phosphatidyl-D-myo-inositol. 1-Phosphatidyl-1D-myo-inositol 4-phosphate + H2O <=> 1-Phosphatidyl-D-myo-inositol + Orthophosphate (R11680, EC 3.1.3.-). Catalysed by phosphatidylinositol 4-phosphatase: 18424077, SAC8 (18433454), 18435039.
- myo-Inositol => 1D-myo-Inositol 3-phosphate. ATP + myo-Inositol <=> ADP + 1D-myo-Inositol 3-phosphate (R07279, EC 2.7.1.64). Catalysed by 1D-myo-inositol 3-kinase: MIK (18437960).
- D-myo-Inositol 1,4,5-trisphosphate => 1D-myo-Inositol 1,4-bisphosphate. D-myo-Inositol 1,4,5-trisphosphate + H2O <=> 1D-myo-Inositol 1,4-bisphosphate + Orthophosphate (R03394, EC 3.1.3.56). Catalysed by type I inositol polyphosphate 5-phosphatase IP5P1/2: IP5PII.
- 1D-myo-Inositol 1,4-bisphosphate => myo-Inositol 4-phosphate. 1D-myo-Inositol 1,4-bisphosphate + H2O <=> myo-Inositol 4-phosphate + Orthophosphate (R03393, EC 3.1.3.57). Catalysed by 3'(2'), 5'-bisphosphate nucleotidase / inositol polyphosphate 1-phosphatase: 18436938.
- myo-Inositol 4-phosphate => myo-Inositol. myo-Inositol 4-phosphate + H2O <=> myo-Inositol + Orthophosphate (R01186, EC 3.1.3.25). Catalysed by myo-inositol-1(or 4)-monophosphatase: IMPL1; inositol-phosphate phosphatase / L-galactose 1-phosphate phosphatase: VTC4; inositol-phosphate phosphatase / L-galactose 1-phosphate phosphatase / histidinol-phosphatase: IMPL2.
- D-myo-Inositol 1,4,5-trisphosphate => 1D-myo-Inositol 1,4,5,6-tetrakisphosphate. ATP + D-myo-Inositol 1,4,5-trisphosphate <=> ADP + 1D-myo-Inositol 1,4,5,6-tetrakisphosphate (R05800, EC 2.7.1.151). Catalysed by inositol-polyphosphate multikinase: IPK2BETA.
- 1D-myo-Inositol 1,4,5,6-tetrakisphosphate => 1D-myo-Inositol 1,3,4,5,6-pentakisphosphate. ATP + 1D-myo-Inositol 1,4,5,6-tetrakisphosphate <=> ADP + 1D-myo-Inositol 1,3,4,5,6-pentakisphosphate (R05801, EC 2.7.1.151). Catalysed by inositol-polyphosphate multikinase: IPK2BETA.
- 1D-myo-Inositol 1,3,4,5-tetrakisphosphate => D-myo-Inositol 1,4,5-trisphosphate. 1D-myo-Inositol 1,3,4,5-tetrakisphosphate + H2O <=> D-myo-Inositol 1,4,5-trisphosphate + Orthophosphate (R03434, EC 3.1.3.62). Catalysed by multiple inositol-polyphosphate phosphatase / 2,3-bisphosphoglycerate 3-phosphatase: 18425245, 18433376.
- 1D-myo-Inositol 1,3,4-trisphosphate => 1D-myo-Inositol 1,3,4,5-tetrakisphosphate. ATP + 1D-myo-Inositol 1,3,4-trisphosphate <=> ADP + 1D-myo-Inositol 1,3,4,5-tetrakisphosphate (R03428, EC 2.7.1.159). Catalysed by inositol-1,3,4-trisphosphate 5/6-kinase / inositol-tetrakisphosphate 1-kinase: 18442479, 18443476, ITPK1; inositol-1,3,4-trisphosphate 5/6-kinase: ITPK4.
- Phytic acid => 1-Diphosinositol pentakisphosphate. ATP + Phytic acid <=> ADP + 1-Diphosinositol pentakisphosphate (R05799, EC 2.7.4.24). Catalysed by inositol-hexakisphosphate/diphosphoinositol-pentakisphosphate 1-kinase: 18446539.
- 5-PP-InsP5 => 1D-myo-Inositol 1,5-bis(diphosphate) 2,3,4,6-tetrakisphosphate. ATP + 5-PP-InsP5 <=> ADP + 1D-myo-Inositol 1,5-bis(diphosphate) 2,3,4,6-tetrakisphosphate (R08964, EC 2.7.4.24). Catalysed by inositol-hexakisphosphate/diphosphoinositol-pentakisphosphate 1-kinase: 18446539.
- 1D-myo-Inositol 3,4,5,6-tetrakisphosphate <=> 1D-myo-Inositol 1,3,4,5,6-pentakisphosphate. ATP + 1D-myo-Inositol 3,4,5,6-tetrakisphosphate <=> ADP + 1D-myo-Inositol 1,3,4,5,6-pentakisphosphate (R03479, EC 2.7.1.134). Catalysed by inositol-1,3,4-trisphosphate 5/6-kinase / inositol-tetrakisphosphate 1-kinase: 18442479, 18443476, ITPK1.
- D-Glucose 6-phosphate <=> 1D-myo-Inositol 3-phosphate (R07324, EC 5.5.1.4). Catalysed by myo-inositol-1-phosphate synthase: MIPS2 (18422109).

Compounds on the reference map, across all species
Acetyl-CoA; D-Glucose 6-phosphate; Glycerone phosphate; D-Glyceraldehyde 3-phosphate; myo-Inositol; D-Glucuronate; 3-Oxopropanoate; D-Tagaturonate; 1,2-Diacyl-sn-glycerol; 2,4,6/3,5-Pentahydroxycyclohexanone; Inositol 1-phosphate; 1-Phosphatidyl-D-myo-inositol; Phytic acid; 1D-myo-Inositol 1,4-bisphosphate; 1D-myo-Inositol 1,3,4-trisphosphate; D-myo-Inositol 1,4,5-trisphosphate; 1D-myo-Inositol 1,3,4,5-tetrakisphosphate; 1-Phosphatidyl-1D-myo-inositol 4-phosphate; 1D-myo-Inositol 1,3,4,5,6-pentakisphosphate; myo-Inositol 4-phosphate; D-Bornesitol; L-Bornesitol; 1D-myo-Inositol 3-phosphate; D-myo-Inositol 1,3-bisphosphate; D-myo-Inositol 3,4-bisphosphate; 3D-3,5/4-Trihydroxycyclohexane-1,2-dione; 1D-myo-Inositol 1,3,4,6-tetrakisphosphate; 1D-myo-Inositol 3,4,5,6-tetrakisphosphate; 1-Phosphatidyl-1D-myo-inositol 3-phosphate; D-myo-Inositol 1,2,4,5,6-pentakisphosphate; Inositol 1,2,3,5,6-pentakisphosphate; 1-Phosphatidyl-D-myo-inositol 4,5-bisphosphate; Phosphatidylinositol-3,4,5-trisphosphate; scyllo-Inositol; 2-Deoxy-5-keto-D-gluconic acid; 2-Deoxy-5-keto-D-gluconic acid 6-phosphate; 1-Diphosinositol pentakisphosphate; 5-PP-InsP5; 1-Phosphatidyl-1D-myo-inositol 3,4-bisphosphate; 1D-myo-Inositol 1,4,5,6-tetrakisphosphate; 1-Phosphatidyl-1D-myo-inositol 3,5-bisphosphate; 1-Phosphatidyl-1D-myo-inositol 5-phosphate; 5-Deoxy-D-glucuronate; CDP-1L-myo-inositol; Bis(1L-myo-inositol)-3,1'-phosphate 1-phosphate; 1D-chiro-Inositol; 1-Keto-D-chiro-inositol; 1D-myo-Inositol 1,5-bis(diphosphate) 2,3,4,6-tetrakisphosphate; 3-Dehydro-scyllo-inosose; 5-Dehydro-L-gluconate

This pathway is Inositol phosphate metabolism - Amborella trichopoda.
KEGG pathway atr00562
Class: Metabolism > Carbohydrate metabolism

Modules complete in this genome
- Inositol phosphate metabolism, Ins(1,3,4)P3 => phytate (M00132)
- UDP-GlcA biosynthesis, myo-inositol => GlcA => UDP-GlcA (M00994)

Related pathways
- Glycolysis / Gluconeogenesis; Citrate cycle (TCA cycle); Pentose and glucuronate interconversions; Glycerophospholipid metabolism
